A KEGG organism pathway
Organism: Neisseria arctica (Prokaryotes > Bacteria > Betaproteobacteria > Neisseria)
Projected from a reference pathway through KEGG orthologs, so not all of it need apply to this organism.

## Reaction sequence 1 (genes listed for only part of it)
Step 1: UDP-N-acetyl-alpha-D-glucosamine => UDP-3-O-(3-hydroxytetradecanoyl)-N-acetylglucosamine. (3R)-3-Hydroxytetradecanoyl-[acyl-carrier protein] + UDP-N-acetyl-alpha-D-glucosamine <=> Acyl-carrier protein + UDP-3-O-(3-hydroxytetradecanoyl)-N-acetylglucosamine (R04567, EC 2.3.1.129). Catalysed by UDP-N-acetylglucosamine acyltransferase: lpxA (LVJ86_10450).
Step 2: UDP-3-O-(3-hydroxytetradecanoyl)-N-acetylglucosamine => UDP-3-O-(3-hydroxytetradecanoyl)-D-glucosamine. UDP-3-O-(3-hydroxytetradecanoyl)-N-acetylglucosamine + H2O <=> UDP-3-O-(3-hydroxytetradecanoyl)-D-glucosamine + Acetate (R04587, EC 3.5.1.108). Catalysed by UDP-3-O-[3-hydroxymyristoyl] N-acetylglucosamine deacetylase: lpxC (LVJ86_00015).
Step 3: UDP-3-O-(3-hydroxytetradecanoyl)-D-glucosamine => UDP-2,3-bis(3-hydroxytetradecanoyl)glucosamine. UDP-3-O-(3-hydroxytetradecanoyl)-D-glucosamine + (3R)-3-Hydroxytetradecanoyl-[acyl-carrier protein] <=> UDP-2,3-bis(3-hydroxytetradecanoyl)glucosamine + Acyl-carrier protein (R04550, EC 2.3.1.191). Catalysed by UDP-3-O-[3-hydroxymyristoyl] glucosamine N-acyltransferase: lpxD (LVJ86_10460).
Step 4: UDP-2,3-bis(3-hydroxytetradecanoyl)glucosamine => Lipid X. UDP-2,3-bis(3-hydroxytetradecanoyl)glucosamine + H2O <=> UMP + Lipid X (R04549, EC 3.6.1.54). Catalysed by UDP-2,3-diacylglucosamine hydrolase: LVJ86_07810.
Step 5: UDP-2,3-bis(3-hydroxytetradecanoyl)glucosamine + Lipid X => Lipid A disaccharide. UDP-2,3-bis(3-hydroxytetradecanoyl)glucosamine + Lipid X <=> UDP + Lipid A disaccharide (R04606, EC 2.4.1.182). Catalysed by lipid-A-disaccharide synthase: lpxB (LVJ86_10035).
Step 6: Lipid A disaccharide => 2,3,2'3'-Tetrakis(3-hydroxytetradecanoyl)-D-glucosaminyl-1,6-beta-D-glucosamine 1,4'-bisphosphate. ATP + Lipid A disaccharide <=> ADP + 2,3,2'3'-Tetrakis(3-hydroxytetradecanoyl)-D-glucosaminyl-1,6-beta-D-glucosamine 1,4'-bisphosphate (R04657, EC 2.7.1.130). Catalysed by tetraacyldisaccharide 4'-kinase: lpxK (LVJ86_08490).
Step 7: 2,3,2'3'-Tetrakis(3-hydroxytetradecanoyl)-D-glucosaminyl-1,6-beta-D-glucosamine 1,4'-bisphosphate => 3-Deoxy-D-manno-octulosonyl-lipid IV(A). 2,3,2'3'-Tetrakis(3-hydroxytetradecanoyl)-D-glucosaminyl-1,6-beta-D-glucosamine 1,4'-bisphosphate + CMP-3-deoxy-D-manno-octulosonate <=> 3-Deoxy-D-manno-octulosonyl-lipid IV(A) + CMP (R04658, EC 2.4.99.12). Catalysed by 3-deoxy-D-manno-octulosonic-acid transferase: waaA (LVJ86_00340).
Step 8: 3-Deoxy-D-manno-octulosonyl-lipid IV(A) => KDO2-lipid IVA. 3-Deoxy-D-manno-octulosonyl-lipid IV(A) + CMP-3-deoxy-D-manno-octulosonate <=> KDO2-lipid IVA + CMP (R05074, EC 2.4.99.13). Catalysed by 3-deoxy-D-manno-octulosonic-acid transferase: waaA.
Step 9: KDO2-lipid IVA => Lauroyl-KDO2-lipid IV(A). Dodecanoyl-[acyl-carrier protein] + KDO2-lipid IVA <=> Lauroyl-KDO2-lipid IV(A) + Acyl-carrier protein (R05146, EC 2.3.1.241). Catalysed by Kdo2-lipid IVA lauroyltransferase/acyltransferase: LVJ86_01185, LVJ86_10560.
Step 10: Lauroyl-KDO2-lipid IV(A) => KDO2-lipid A. Reaction R05075. No gene is listed for this step.

## Further reactions
  1-Dephospho-KDO2-lipid A => 1-PEtN-KDO2-lipid A. Phosphatidylethanolamine + 1-Dephospho-KDO2-lipid A <=> Diacylglycerol + 1-PEtN-KDO2-lipid A (R12202, EC 2.7.8.43). Catalysed by lipid A ethanolaminephosphotransferase: LVJ86_03820.
  KDO2-lipid A => KDO2-lipid A 1-(2-aminoethyl diphosphate). Phosphatidylethanolamine + KDO2-lipid A <=> Diacylglycerol + KDO2-lipid A 1-(2-aminoethyl diphosphate) (R11555, EC 2.7.8.43). Catalysed by lipid A ethanolaminephosphotransferase: LVJ86_03820.
  KDO2-lipid A 1-(2-aminoethyl diphosphate) => KDO2-lipid A 1,4'-bis(2-aminoethyl diphosphate). Phosphatidylethanolamine + KDO2-lipid A 1-(2-aminoethyl diphosphate) <=> Diacylglycerol + KDO2-lipid A 1,4'-bis(2-aminoethyl diphosphate) (R11557, EC 2.7.8.43). Catalysed by lipid A ethanolaminephosphotransferase: LVJ86_03820.
  D-Arabinose 5-phosphate => 3-Deoxy-D-manno-octulosonate 8-phosphate. 3-Deoxy-D-manno-octulosonate 8-phosphate + Orthophosphate <=> Phosphoenolpyruvate + D-Arabinose 5-phosphate + H2O (R03254, EC 2.5.1.55). Catalysed by 2-dehydro-3-deoxyphosphooctonate aldolase (KDO 8-P synthase): kdsA (LVJ86_01040).
  3-Deoxy-D-manno-octulosonate 8-phosphate => 3-Deoxy-D-manno-octulosonate. 3-Deoxy-D-manno-octulosonate 8-phosphate + H2O <=> 3-Deoxy-D-manno-octulosonate + Orthophosphate (R03350, EC 3.1.3.45). Catalysed by 3-deoxy-D-manno-octulosonate 8-phosphate phosphatase (KDO 8-P phosphatase): LVJ86_01750.
  3-Deoxy-D-manno-octulosonate => CMP-3-deoxy-D-manno-octulosonate. CTP + 3-Deoxy-D-manno-octulosonate <=> Diphosphate + CMP-3-deoxy-D-manno-octulosonate (R03351, EC 2.7.7.38). Catalysed by 3-deoxy-manno-octulosonate cytidylyltransferase (CMP-KDO synthetase): kdsB (LVJ86_08480).
  Sedoheptulose 7-phosphate <=> D-glycero-beta-D-manno-Heptose 7-phosphate (R05645, EC 5.3.1.28). Catalysed by D-sedoheptulose 7-phosphate isomerase: LVJ86_10585.
  D-glycero-beta-D-manno-Heptose 7-phosphate => D-glycero-beta-D-manno-Heptose 1,7-bisphosphate. ATP + D-glycero-beta-D-manno-Heptose 7-phosphate <=> ADP + D-glycero-beta-D-manno-Heptose 1,7-bisphosphate (R05646, EC 2.7.1.167). Catalysed by D-glycero-beta-D-manno-heptose-7-phosphate kinase: rfaE1 (LVJ86_05780).
  D-glycero-beta-D-manno-Heptose 1,7-bisphosphate => D-glycero-beta-D-manno-Heptose 1-phosphate. D-glycero-beta-D-manno-Heptose 1,7-bisphosphate + H2O <=> D-glycero-beta-D-manno-Heptose 1-phosphate + Orthophosphate (R05647, EC 3.1.3.82). Catalysed by D-glycero-D-manno-heptose 1,7-bisphosphate phosphatase: gmhB (LVJ86_02845).
  D-glycero-beta-D-manno-Heptose 1-phosphate => ADP-D-glycero-beta-D-manno-heptose. ATP + D-glycero-beta-D-manno-Heptose 1-phosphate <=> Diphosphate + ADP-D-glycero-beta-D-manno-heptose (R05644, EC 2.7.7.70). Catalysed by D-glycero-beta-D-manno-heptose 1-phosphate adenylyltransferase: LVJ86_09960.
  ADP-D-glycero-beta-D-manno-heptose <=> ADP-L-glycero-beta-D-manno-heptose (R05176, EC 5.1.3.20). Catalysed by ADP-L-glycero-D-manno-heptose 6-epimerase: rfaD (LVJ86_05775).
  Sedoheptulose 7-phosphate <=> D-glycero-alpha-D-manno-Heptose 7-phosphate (R09769, EC 5.3.1.28). Catalysed by D-sedoheptulose 7-phosphate isomerase: LVJ86_10585.
  D-glycero-alpha-D-manno-Heptose 1,7-bisphosphate => D-glycero-alpha-D-manno-Heptose 1-phosphate. D-glycero-alpha-D-manno-Heptose 1,7-bisphosphate + H2O <=> D-glycero-alpha-D-manno-Heptose 1-phosphate + Orthophosphate (R09771, EC 3.1.3.83). Catalysed by D-glycero-D-manno-heptose 1,7-bisphosphate phosphatase: gmhB.
  Octadecanoyl-[acyl-carrier protein] + H. pylori KDO2-lipid IVA <=> Stearoyl-KDO2-lipid IVA + Acyl-carrier protein (R12193, EC 2.3.1.-). Catalysed by Kdo2-lipid IVA lauroyltransferase/acyltransferase: LVJ86_01185, LVJ86_10560.
  D-Arabinose 5-phosphate <=> D-Ribulose 5-phosphate (R01530, EC 5.3.1.13). Catalysed by arabinose-5-phosphate isomerase: LVJ86_01745.
  3-Deoxy-D-manno-octulosonyl-lipid IV(A) + CMP-3-deoxy-D-manno-octulosonate <=> Di[3-deoxy-D-manno-octulosonyl]-lipid IV(A) + CMP (R06285, EC 2.4.99.13). Catalysed by 3-deoxy-D-manno-octulosonic-acid transferase: waaA.

## Other genes on the map
  waaC (LVJ86_00040): lipopolysaccharide heptosyltransferase I [K02841; EC 2.4.99.23]
  waaF (LVJ86_08550): lipopolysaccharide heptosyltransferase II [K02843; EC 2.4.99.24]

This pathway is Lipopolysaccharide biosynthesis - Neisseria arctica.
KEGG pathway naw00540
Class: Metabolism > Glycan biosynthesis and metabolism
